# RNA processing > messenger ribonucleoparticle (mRNP) export > TREX/THO mRNP trafficking complex > regulatory mRNA export factor (SDE5)

Organism: Medicago truncatula
Source: MapMan bin assignment (PLAZA 5.0)

Genes assigned to this bin (2):
- Medtr2g013430
- Medtr3g463770

Identifier: 16.10.1.5
Parent bin: RNA processing > messenger ribonucleoparticle (mRNP) export > TREX/THO mRNP trafficking complex
